Organism: Cavia porcellus. Proteins placed by automatic annotation (unreviewed entries).

Member: dihydropyrimidine dehydrogenase (NADP(+)) (EC 1.3.1.2). Genes: Dpyd (H0V1N0)
  5,6-dihydrothymine + NADP(+) = thymine + NADPH + H(+) [RHEA:58284]
  5,6-dihydrouracil + NADP(+) = uracil + NADPH + H(+) [RHEA:18093]

Pathway: beta-alanine biosynthesis (amino-acid biosynthesis) in Cavia porcellus.
